# Glycerophospholipid metabolism - Fervidibacter sacchari
KEGG pathway fsh00564
Organism: Fervidibacter sacchari (Prokaryotes > Bacteria > Bacteria incertae sedis > Fervidibacter)
The steps and any description are KEGG's general ones. This genome's genes are matched to them by orthology.
Class: Metabolism > Lipid metabolism

[Reactions]
Phosphatidate => CDP-diacylglycerol. CTP + Phosphatidate <=> Diphosphate + CDP-diacylglycerol (R01799, EC 2.7.7.41). Catalysed by phosphatidate cytidylyltransferase: Q2T83_17035.
1,2-Diacyl-sn-glycerol => Phosphatidate. ATP + 1,2-Diacyl-sn-glycerol <=> ADP + Phosphatidate (R02240, EC 2.7.1.107). Catalysed by diacylglycerol kinase (ATP): Q2T83_15855.
sn-Glycero-3-phosphocholine => sn-Glycerol 3-phosphate + Choline. sn-Glycero-3-phosphocholine + H2O <=> Choline + sn-Glycerol 3-phosphate (R01030, EC 3.1.4.46). Catalysed by glycerophosphoryl diester phosphodiesterase: Q2T83_00900.
1-Acyl-sn-glycerol 3-phosphate => Phosphatidate. Phosphatidate + CoA <=> 1-Acyl-sn-glycerol 3-phosphate + Acyl-CoA (R02241, EC 2.3.1.51). Catalysed by 1-acyl-sn-glycerol-3-phosphate acyltransferase: Q2T83_00265, Q2T83_04305.
Glycerone phosphate => sn-Glycerol 1-phosphate. sn-Glycerol 1-phosphate + NAD+ <=> Glycerone phosphate + NADH + H+ (R05679, EC 1.1.1.261). Catalysed by glycerol-1-phosphate dehydrogenase [NAD(P)+]: Q2T83_05670.
Glycerone phosphate => sn-Glycerol 1-phosphate. sn-Glycerol 1-phosphate + NADP+ <=> Glycerone phosphate + NADPH + H+ (R05680, EC 1.1.1.261). Catalysed by glycerol-1-phosphate dehydrogenase [NAD(P)+]: Q2T83_05670.
sn-Glycerol 3-phosphate => 1-Acyl-sn-glycerol 3-phosphate. Acyl phosphate + sn-Glycerol 3-phosphate <=> 1-Acyl-sn-glycerol 3-phosphate + Orthophosphate (R12241, EC 2.3.1.275). Catalysed by acyl phosphate:glycerol-3-phosphate acyltransferase: Q2T83_17855.
sn-Glycero-3-phosphoethanolamine => Ethanolamine + sn-Glycerol 3-phosphate. sn-Glycero-3-phosphoethanolamine + H2O <=> Ethanolamine + sn-Glycerol 3-phosphate (R01470, EC 3.1.4.46). Catalysed by glycerophosphoryl diester phosphodiesterase: Q2T83_00900.
CDP-diacylglycerol => Phosphatidylglycerophosphate. CDP-diacylglycerol + sn-Glycerol 3-phosphate <=> CMP + Phosphatidylglycerophosphate (R01801, EC 2.7.8.5). Catalysed by CDP-diacylglycerol---glycerol-3-phosphate 3-phosphatidyltransferase: Q2T83_02125.
